# Zosma48g00230 targets

Organism: Zostera marina
Source: PlantRegMap
Method: promoter scan with the factor's binding motif, no further support

Genes with the motif in their promoter (551):
Zosma100g00010, Zosma101g00010, Zosma101g00240, Zosma101g00250, Zosma101g00270, Zosma101g00350, Zosma101g00820, Zosma1024g00010, Zosma103g00500, Zosma103g00510, Zosma103g00770, Zosma103g00780, Zosma104g00190, Zosma105g00070, Zosma105g00470, Zosma105g00490, Zosma105g00500, Zosma105g00510, Zosma106g00340, Zosma106g00740, Zosma107g00150, Zosma107g00160, Zosma107g00430, Zosma109g00060, Zosma109g00070,
Zosma109g00360, Zosma109g00500, Zosma10g00270, Zosma10g00310, Zosma10g00640, Zosma111g00170, Zosma111g00180, Zosma112g00270, Zosma1133g00020, Zosma114g00030, Zosma114g00180, Zosma114g00280, Zosma114g00770, Zosma114g00780, Zosma114g00990, Zosma116g00570, Zosma116g00710, Zosma116g00770, Zosma118g00120, Zosma119g00010, Zosma11g00070, Zosma11g00790, Zosma11g00900, Zosma11g01020, Zosma11g01030,
Zosma11g01110, Zosma120g00090, Zosma120g00100, Zosma120g00330, Zosma120g00340, Zosma121g00630, Zosma121g00700, Zosma121g00760, Zosma122g00230, Zosma122g00420, Zosma122g00470, Zosma122g00540, Zosma122g00730, Zosma122g00740, Zosma123g00050, Zosma123g00550, Zosma125g00290, Zosma128g00100, Zosma128g00110, Zosma129g00100, Zosma12g00100, Zosma12g00640, Zosma132g00030, Zosma133g00100, Zosma133g00370,
Zosma133g00590, Zosma135g00270, Zosma135g00280, Zosma135g00330, Zosma136g00130, Zosma136g00200, Zosma136g00220, Zosma136g00250, Zosma137g00240, Zosma139g00250, Zosma139g00300, Zosma139g00390, Zosma13g00180, Zosma13g00220, Zosma13g00760, Zosma13g00970, Zosma13g01160, Zosma13g01240, Zosma141g00190, Zosma144g00100, Zosma146g00070, Zosma146g00100, Zosma146g00110, Zosma146g00280, Zosma148g00190,
Zosma148g00200, Zosma14g01400, Zosma150g00190, Zosma151g00070, Zosma152g00070, Zosma152g00100, Zosma153g00400, Zosma154g00210, Zosma154g00260, Zosma154g00490, Zosma155g00270, Zosma155g00430, Zosma155g00470, Zosma156g00220, Zosma158g00330, Zosma159g00520, Zosma15g01120, Zosma160g00060, Zosma160g00270, Zosma162g00030, Zosma162g00150, Zosma162g00210, Zosma162g00240, Zosma162g00710, Zosma163g00180,
Zosma165g00110, Zosma166g00090, Zosma166g00180, Zosma166g00190, Zosma167g00170, Zosma169g00470, Zosma16g00900, Zosma16g00930, Zosma170g00460, Zosma171g00130, Zosma171g00180, Zosma171g00190, Zosma172g00430, Zosma173g00130, Zosma174g00020, Zosma174g00360, Zosma175g00300, Zosma177g00110, Zosma177g00350, Zosma179g00180, Zosma17g00670, Zosma17g00940, Zosma180g00010, Zosma180g00180, Zosma182g00030,
Zosma182g00050, Zosma182g00470, Zosma185g00450, Zosma185g00550, Zosma186g00150, Zosma187g00080, Zosma189g00130, Zosma18g00150, Zosma18g00270, Zosma18g00390, Zosma18g00790, Zosma18g00940, Zosma18g01020, Zosma18g01070, Zosma193g00020, Zosma193g00190, Zosma193g00250, Zosma193g00380, Zosma196g00220, Zosma196g00500, Zosma199g00300, Zosma19g00440, Zosma19g00710, Zosma19g00720, Zosma19g00850,
Zosma19g01350, Zosma19g01470, Zosma1g00120, Zosma1g00240, Zosma1g00400, Zosma1g00460, Zosma1g02120, Zosma1g02690, Zosma1g03080, Zosma1g03340, Zosma1g03570, Zosma1g03770, Zosma200g00120, Zosma200g00130, Zosma202g00130, Zosma203g00070, Zosma206g00070, Zosma207g00110, Zosma207g00310, Zosma208g00300, Zosma209g00060, Zosma209g00120, Zosma209g00190, Zosma209g00310, Zosma209g00330,
Zosma211g00150, Zosma212g00030, Zosma215g00190, Zosma216g00050, Zosma216g00090, Zosma21g00110, Zosma21g00150, Zosma21g00450, Zosma21g00460, Zosma21g00960, Zosma221g00120, Zosma221g00190, Zosma221g00220, Zosma221g00230, Zosma222g00040, Zosma222g00050, Zosma222g00060, Zosma222g00100, Zosma224g00390, Zosma22g00100, Zosma22g00250, Zosma22g00900, Zosma22g00920, Zosma22g01190, Zosma231g00130,
Zosma237g00060, Zosma237g00220, Zosma23g00710, Zosma240g00160, Zosma241g00390, Zosma246g00130, Zosma246g00180, Zosma248g00100, Zosma248g00340, Zosma249g00200, Zosma24g00190, Zosma24g00260, Zosma24g00910, Zosma24g00920, Zosma24g00960, Zosma24g01170, Zosma24g01440, Zosma24g01450, Zosma251g00110, Zosma251g00120, Zosma258g00240, Zosma258g00260, Zosma259g00030, Zosma259g00160, Zosma259g00170,
Zosma25g00310, Zosma25g00380, Zosma25g00950, Zosma262g00010, Zosma264g00280, Zosma264g00290, Zosma265g00030, Zosma265g00310, Zosma267g00290, Zosma26g00090, Zosma26g00530, Zosma26g00910, Zosma26g01050, Zosma270g00020, Zosma277g00090, Zosma277g00100, Zosma277g00130, Zosma278g00210, Zosma27g00310, Zosma27g01510, Zosma281g00050, Zosma283g00100, Zosma283g00110, Zosma283g00130, Zosma287g00150,
Zosma288g00110, Zosma289g00300, Zosma289g00310, Zosma28g00820, Zosma28g00900, Zosma291g00200, Zosma292g00060, Zosma294g00040, Zosma294g00050, Zosma296g00070, Zosma29g00540, Zosma29g01530, Zosma29g01540, Zosma2g00160, Zosma2g00680, Zosma2g02510, Zosma2g02770, Zosma2g03300, Zosma2g03690, Zosma303g00140, Zosma304g00140, Zosma306g00130, Zosma307g00020, Zosma307g00040, Zosma307g00180,
Zosma307g00190, Zosma30g01090, Zosma30g01200, Zosma310g00150, Zosma313g00090, Zosma314g00100, Zosma317g00070, Zosma31g00395, Zosma31g00980, Zosma31g01190, Zosma31g01200, Zosma324g00120, Zosma32g00500, Zosma338g00130, Zosma339g00150, Zosma33g00130, Zosma33g00140, Zosma33g00230, Zosma33g01310, Zosma343g00030, Zosma345g00030, Zosma345g00040, Zosma349g00110, Zosma34g00650, Zosma354g00010,
Zosma35g00470, Zosma35g00640, Zosma35g00650, Zosma35g00820, Zosma366g00140, Zosma36g00600, Zosma372g00110, Zosma375g00130, Zosma376g00150, Zosma379g00100, Zosma37g00200, Zosma37g00280, Zosma37g00540, Zosma37g00550, Zosma37g00760, Zosma37g01350, Zosma37g01360, Zosma386g00030, Zosma389g00130, Zosma38g00210, Zosma38g00240, Zosma38g00360, Zosma38g00720, Zosma38g01100, Zosma38g01120,
Zosma390g00060, Zosma391g00060, Zosma392g00020, Zosma393g00080, Zosma39g00180, Zosma39g00280, Zosma39g00680, Zosma400g00040, Zosma400g00070, Zosma401g00050, Zosma401g00200, Zosma40g00160, Zosma40g00540, Zosma41g00035, Zosma41g00040, Zosma41g00130, Zosma41g00310, Zosma41g00860, Zosma42g00810, Zosma42g00820, Zosma42g00890, Zosma42g00900, Zosma438g00020, Zosma43g00140, Zosma43g00710,
Zosma445g00020, Zosma445g00030, Zosma44g00690, Zosma44g01420, Zosma44g01630, Zosma452g00090, Zosma452g00140, Zosma475g00030, Zosma477g00020, Zosma47g00420, Zosma47g00430, Zosma48g00340, Zosma48g00640, Zosma495g00070, Zosma49g00450, Zosma49g00470, Zosma49g00910, Zosma49g00980, Zosma49g00990, Zosma49g01090, Zosma4g00390, Zosma4g00840, Zosma4g01460, Zosma4g01640, Zosma50g00060,
Zosma50g00070, Zosma50g00260, Zosma50g00410, Zosma50g00480, Zosma50g00590, Zosma50g00630, Zosma50g00920, Zosma50g01040, Zosma524g00010, Zosma524g00020, Zosma52g00150, Zosma52g00970, Zosma52g01110, Zosma52g01120, Zosma53g00280, Zosma53g00630, Zosma53g00800, Zosma53g00810, Zosma545g00040, Zosma545g00050, Zosma54g00500, Zosma54g00510, Zosma54g00640, Zosma54g00720, Zosma54g00840,
Zosma55g00020, Zosma55g00160, Zosma55g00170, Zosma55g00270, Zosma55g00330, Zosma55g00340, Zosma55g00620, Zosma55g00630, Zosma56g00500, Zosma56g01260, Zosma57g00300, Zosma58g00530, Zosma58g00710, Zosma58g00720, Zosma58g00730, Zosma58g00780, Zosma59g00100, Zosma59g00250, Zosma5g00760, Zosma5g00770, Zosma5g01700, Zosma5g01710, Zosma5g02170, Zosma5g02860, Zosma5g02900,
Zosma5g02910, Zosma64g00150, Zosma64g00670, Zosma64g00740, Zosma64g00910, Zosma6524g00010, Zosma65g00070, Zosma65g00150, Zosma66g00620, Zosma66g00650, Zosma67g00030, Zosma69g00070, Zosma69g00080, Zosma69g00100, Zosma69g01010, Zosma69g01020, Zosma6g00190, Zosma6g00620, Zosma6g01830, Zosma6g01840, Zosma6g02040, Zosma6g02160, Zosma70g00620, Zosma70g00740, Zosma72g00790,
Zosma730g00030, Zosma74g00620, Zosma74g00790, Zosma74g01110, Zosma74g01120, Zosma75g00070, Zosma75g00470, Zosma75g00510, Zosma75g00790, Zosma76g00140, Zosma76g00390, Zosma76g00640, Zosma76g00770, Zosma77g00140, Zosma78g00520, Zosma78g00920, Zosma79g00080, Zosma79g00350, Zosma79g00360, Zosma79g00570, Zosma79g00580, Zosma7g00500, Zosma7g01520, Zosma80g00220, Zosma81g00190,
Zosma81g00560, Zosma81g00630, Zosma81g00910, Zosma81g00930, Zosma81g00940, Zosma81g01000, Zosma82g00060, Zosma82g00070, Zosma82g00320, Zosma82g00410, Zosma82g00510, Zosma82g00520, Zosma82g00950, Zosma83g00220, Zosma83g00230, Zosma83g00260, Zosma83g00460, Zosma84g00370, Zosma84g00460, Zosma84g00470, Zosma85g00510, Zosma85g00990, Zosma85g01210, Zosma86g00070, Zosma86g00320,
Zosma87g00770, Zosma88g00730, Zosma88g00740, Zosma89g00160, Zosma89g01110, Zosma8g00360, Zosma8g01140, Zosma8g01500, Zosma90g00100, Zosma90g00190, Zosma91g00750, Zosma92g00020, Zosma92g00690, Zosma94g00210, Zosma95g00030, Zosma96g00080, Zosma97g00440, Zosma97g00450, Zosma97g00480, Zosma97g00750, Zosma983g00010, Zosma99g00640, Zosma99g00800, Zosma99g00840, Zosma9g00080,
Zosma9g01260
